Histidine metabolism in Peptoniphilus mikwangii
Subsystem of 1354300.3 (emmamglass/ProbioticsAndWomensHealth), a genome-scale metabolic model of Peptoniphilus mikwangii. It holds 6 reactions and 13 genes.
The model file names no subsystems; reactions are grouped by the subsystem or pathway that their identifiers have in BiGG, VMH, KEGG or MetaCyc, so a group may be only a fragment of its pathway.
Identifiers like byl:A4V09_07970 are KEGG genes, often of other species, which seem to stand in for this genome's matching genes.

1. L-Histidine Ammonia-Lyase (Urocanate-Forming) (rxn00867_c), EC 4.3.1.3
   L-Histidine => Urocanate + NH3  (cytosol)
   Genes: byl:A4V09_07970 or fnu:FN1406 or ped:ING2D1G_1161

2. 4,5-Dihydro-4-oxo-5-imidazolepropanoate hydro-lyase (rxn02085_c), EC 4.2.1.49
   4-Imidazolone-5-propanoate <=> H2O + Urocanate  (cytosol)
   Genes: fnu:FN1401 or ped:ING2D1G_0106

3. 5-Formiminotetrahydrofolate:L-glutamate N-formiminotransferase (rxn01641_c), EC 2.1.2.5
   5-Formiminotetrahydrofolate + L-Glutamate <=> N-Formimino-L-glutamate + Tetrahydrofolate  (cytosol)
   Genes: ttr:Tter_0694 or acf:AciM339_1462 or fnu:FN1407 or ped:ING2D1G_0162

4. N-Formimino-L-glutamate formiminohydrolase (rxn01639_c), EC 3.5.3.8
   Formamide + L-Glutamate => N-Formimino-L-glutamate + H2O  (cytosol)
   Genes: tphg:FUT81_15505

5. 4-imidazolone-5-propanoate amidohydrolase (rxn01642_c), EC 3.5.2.7
   H2O + 4-Imidazolone-5-propanoate => N-Formimino-L-glutamate  (cytosol)
   Genes: fnu:FN1404 or phar:NCTC13077_00288

6. Imidazole acetaldehyde:NAD+ oxidoreductase (rxn32516_c), EC 1.2.1.3
   Imidazole acetaldehyde + H2O + NAD <=> 4-Imidazoleacetate + NADH + 2 H+  (cytosol)
   Genes: faa:HMPREF0389_01027